One subsystem of AGORA2 Coprococcus eutactus ERR1022301, a genome-scale metabolic model of Coprococcus eutactus ERR1022301, version 2.01: 11 reactions and 2 genes.

1. Cobinamide adenyltransferase, EC 2.5.1.17
   ATP + Cobinamide + H+ ⇌ Adenosyl cobinamide + triphosphate(5-)  (cytosol)
   MetaNetX MNXR81868

2. Adenosyl cobinamide kinase (GTP), EC 2.7.1.156
   Adenosyl cobinamide + GTP → Adenosyl cobinamide phosphate + GDP + H+  (cytosol)
   MetaNetX MNXR85460

3. Adenosyl cobinamide phosphate guanyltransferase, EC 2.7.1.156
   Adenosyl cobinamide phosphate + GTP + H+ → Adenosine-GDP-cobinamide + Diphosphate  (cytosol)
   MetaNetX MNXR356

4. Adenosylcobalamin 5-phosphate synthase, EC 3.1.3.73
   Adenosine-GDP-cobinamide + N1-(alpha-D-ribosyl)-5,6-dimethylbenzimidazole → Adenosylcobalamin + GMP + H+  (cytosol)
   MetaNetX MNXR81563

5. Oxygen Independent coproporphyrinogen-III oxidase, EC 1.3.99.22
   2 S-Adenosyl-L-methionine + Coproporphyrinogen III → 2 CO2 + 2 5-Deoxyadenosine + 2 L-methionine + Protoporphyrinogen IX  (cytosol)
   MetaNetX MNXR1273

6. alpha-ribazole 5-phosphate phosphatase, EC 3.1.3.-
   N1-(5-Phospho-alpha-D-ribosyl)-5,6-dimethylbenzimidazole + H2O → phosphate + N1-(alpha-D-ribosyl)-5,6-dimethylbenzimidazole  (cytosol)
   MetaNetX MNXR4671

7. threonine-phosphate decarboxylase, EC 4.1.1.81
   H+ + L-Threonine O-3-phosphate → D-1-Aminopropan-2-ol O-phosphate + CO2  (cytosol)
   Genes: ERR1022301.contigs.RAST.CDS.2205
   MetaNetX MNXR5061

8. S adenosyl L methionine uroporphyrinogen III C methyltransferase
   S-Adenosyl-L-methionine + Uroporphyrinogen III ⇌ S-Adenosyl-L-homocysteine + H+ + Precorrin 1  (cytosol)
   Genes: ERR1022301.contigs.RAST.CDS.913
   MetaNetX MNXR5475

9. S adenosyl L methionine precorrin 1 C methyltransferase
   S-Adenosyl-L-methionine + Precorrin 1 ⇌ S-Adenosyl-L-homocysteine + dihydrosirohydrochlorin  (cytosol)
   Genes: ERR1022301.contigs.RAST.CDS.913
   MetaNetX MNXR6043

10. sirohydrochlorin dehydrogenase (NAD), EC 1.3.1.76, 2.1.1.107
   dihydrosirohydrochlorin + NAD+ → H+ + NADH + sirohydrochlorin  (cytosol)
   MetaNetX MNXR69898

11. sirohydrochlorin ferrochelatase, EC 2.1.1.107, 1.3.1.76, 4.99.1.4
   Fe2+ + sirohydrochlorin → 3 H+ + Siroheme  (cytosol)
   Genes: ERR1022301.contigs.RAST.CDS.913
   MetaNetX MNXR69900

Subsystem: Vitamin B12 metabolism